Organism: Sphingomonas adhaesiva. Proteins placed by automatic annotation (unreviewed entries).

Member: gamma-glutamyltransferase (EC 2.3.2.2); glutathione gamma-glutamate hydrolase (EC 3.4.19.13). Genes: ggt (COA07_10125, A0A2A4I7K0)
  an N-terminal (5-L-glutamyl)-[peptide] + an alpha-amino acid = 5-L-glutamyl amino acid + an N-terminal L-alpha-aminoacyl-[peptide] [RHEA:23904]
  an S-substituted glutathione + H2O = an S-substituted L-cysteinylglycine + L-glutamate [RHEA:59468]
  glutathione + H2O = L-cysteinylglycine + L-glutamate [RHEA:28807]
Member: glutathione gamma-glutamate hydrolase (EC 3.4.19.13); gamma-glutamyltransferase (EC 2.3.2.2). Genes: ggt (COA07_10565, A0A2A4I8A5)
  glutathione + H2O = L-cysteinylglycine + L-glutamate [RHEA:28807]
  an N-terminal (5-L-glutamyl)-[peptide] + an alpha-amino acid = 5-L-glutamyl amino acid + an N-terminal L-alpha-aminoacyl-[peptide] [RHEA:23904]
  an S-substituted glutathione + H2O = an S-substituted L-cysteinylglycine + L-glutamate [RHEA:59468]

Pathway: glutathione metabolism (sulfur metabolism) in Sphingomonas adhaesiva.
